EMBL GEMs Microbulbifer mangrovi DD 13: Nucleotide Salvage Pathway
Organism: Microbulbifer mangrovi DD 13
89 reactions and 51 genes.
The model file names no subsystems; reactions are grouped by the subsystem or pathway that their identifiers have in BiGG, VMH, KEGG or MetaCyc, so a group may be only a fragment of its pathway.

1. Adenylate kinase, EC 2.7.4.3
   AMP + ATP <-> 2 ADP  (cytosol)
   Genes: WP_078084258.1

2. Adenylate cyclase, EC 4.6.1.1
   ATP -> CAMP + Diphosphate  (cytosol)
   Genes: WP_078082806.1 or WP_078084237.1

3. 3',5'-cyclic-nucleotide phosphodiesterase, EC 3.1.4.53
   CAMP + H2O -> AMP + H+  (cytosol)
   Genes: WP_078084550.1

4. ADPribose diphosphatase, EC 3.6.1.13
   ADPribose + H2O -> AMP + 2 H+ + Alpha-D-Ribose 5-phosphate  (cytosol)
   Genes: WP_078084039.1 or WP_078084548.1 or WP_078084722.1 or WP_078085151.1

5. Ap4A synthetase, EC 2.7.7
   2 ATP + H+ -> P1,P4-Bis(5'-adenosyl) tetraphosphate + Diphosphate  (cytosol)
   Genes: WP_078084285.1

6. Ap4A hydrolase, EC 3.6.1.41
   P1,P4-Bis(5'-adenosyl) tetraphosphate + H2O -> 2 ADP + 2 H+  (cytosol)
   Genes: WP_078083288.1

7. ATP amine hydrolysis (spontaneous), EC 3.5.4.18
   ATP + H+ + H2O -> ITP + Ammonium  (cytosol)
   Genes: none (spontaneous)

8. Nucleoside-triphosphatase (ITP), EC 3.6.1.5
   H2O + ITP -> H+ + IDP + Phosphate  (cytosol)
   Genes: WP_078082733.1

9. Nucleoside triphosphate pyrophosphorylase (itp), EC 3.6.1.8
   H2O + ITP -> H+ + IMP + Diphosphate  (cytosol)
   Genes: WP_078082903.1 or WP_078084286.1

10. 5'-nucleotidase (IMP), EC 3.1.3.5
   H2O + IMP -> Inosine + Phosphate  (cytosol)
   Genes: WP_078086074.1

11. Purine-nucleoside phosphorylase (Inosine), EC 2.4.2.15
   Inosine + Phosphate <-> Hypoxanthine + Alpha-D-Ribose 1-phosphate  (cytosol)

12. Hypoxanthine dehydrogenase, EC 1.17.1.4
   H2O + Hypoxanthine + NAD+ -> H+ + NADH + Xanthine  (cytosol)
   Genes: WP_078086088.1 or WP_078086089.1 or WP_078086090.1 or (WP_078086049.1 and WP_078086138.1)

13. Purine-nucleoside phosphorylase (Xanthosine), EC 2.4.2.1
   Phosphate + Xanthosine <-> Alpha-D-Ribose 1-phosphate + Xanthine  (cytosol)

14. Xanthine dehydrogenase, EC 1.17.1.4
   H2O + NAD+ + Xanthine -> H+ + NADH + Urate  (cytosol)
   Genes: WP_078086088.1 or WP_078086089.1 or WP_078086090.1 or (WP_078086049.1 and WP_078086138.1)

15. Purine-nucleoside phosphorylase (Deoxyinosine), EC 2.4.2.4
   Deoxyinosine + Phosphate <-> 2-Deoxy-D-ribose 1-phosphate + Hypoxanthine  (cytosol)

16. Deoxyuridine phosphorylase, EC 2.4.2.4
   Deoxyuridine + Phosphate <-> 2-Deoxy-D-ribose 1-phosphate + Uracil  (cytosol)
   Genes: WP_078083174.1 or WP_078086059.1

17. Thymidine phosphorylase, EC 2.4.2.4
   Phosphate + Thymidine <-> 2-Deoxy-D-ribose 1-phosphate + Thymine  (cytosol)
   Genes: WP_078083174.1 or WP_078086059.1

18. Dihydrouracil dehydrogenase (NAD), EC 1.3.1.1
   5,6-dihydrouracil + NAD+ <-> H+ + NADH + Uracil  (cytosol)

19. Uracil phosphoribosyltransferase, EC 2.4.2.9
   5-Phospho-alpha-D-ribose 1-diphosphate + Uracil -> Diphosphate + UMP  (cytosol)
   Genes: WP_078086062.1

20. 5'-nucleotidase (UMP), EC 3.1.3.5
   H2O + UMP -> Phosphate + Uridine  (cytosol)
   Genes: WP_078086074.1

21. UMP kinase, EC 2.7.4.4
   ATP + UMP <-> ADP + UDP  (cytosol)
   Genes: WP_078084825.1 or WP_078085999.1

22. Cytosine deaminase, EC 3.5.4.1
   Cytosine + H+ + H2O -> Ammonium + Uracil  (cytosol)
   Genes: WP_078083579.1

23. Cytidylate kinase (CMP), EC 2.7.4.25
   ATP + CMP <-> ADP + CDP  (cytosol)
   Genes: WP_078085999.1

24. Nucleoside-diphosphate kinase (ATP:CDP), EC 2.7.4.6
   ATP + CDP <-> ADP + CTP  (cytosol)
   Genes: WP_078084223.1

25. Nucleoside-triphosphatase (CTP), EC 3.6.1.5
   CTP + H2O -> CDP + H+ + Phosphate  (cytosol)
   Genes: WP_078082733.1

26. Ribonucleoside-diphosphate reductase (CDP), EC 1.17.4.1
   CDP + Reduced thioredoxin -> DCDP + H2O + Oxidized thioredoxin  (cytosol)
   Genes: WP_078082904.1 or WP_078085905.1 or (WP_078085449.1 and WP_078085450.1)

27. Cytidylate kinase (dCMP), EC 2.7.4.25
   ATP + DCMP <-> ADP + DCDP  (cytosol)
   Genes: WP_078085999.1

28. Nucleoside-diphosphate kinase (ATP:dCDP), EC 2.7.4.6
   ATP + DCDP <-> ADP + DCTP  (cytosol)
   Genes: WP_078084223.1

29. DCTP deaminase, EC 3.5.4.13
   DCTP + H+ + H2O -> DUTP + Ammonium  (cytosol)
   Genes: WP_078084068.1

30. Nucleoside-diphosphate kinase (ATP:dUDP), EC 2.7.4.6
   ATP + DUDP <-> ADP + DUTP  (cytosol)
   Genes: WP_078084223.1

31. Nucleoside triphosphate pyrophosphorylase (dctp), EC 3.6.1.65
   DCTP + H2O -> DCMP + H+ + Diphosphate  (cytosol)
   Genes: WP_078084286.1 or WP_078085685.1

32. 5'-nucleotidase (dCMP), EC 3.1.3.89
   DCMP + H2O -> Deoxycytidine + Phosphate  (cytosol)
   Genes: WP_078086074.1

33. Deoxycytidine deaminase, EC 3.5.4.5
   Deoxycytidine + H+ + H2O -> Deoxyuridine + Ammonium  (cytosol)
   Genes: WP_078086061.1

34. Nucleoside triphosphate pyrophosphorylase (ctp), EC 3.6.1.8
   CTP + H2O -> CMP + H+ + Diphosphate  (cytosol)
   Genes: WP_078084286.1 or WP_078085685.1

35. Ribonucleoside-triphosphate reductase (CTP) (flavodoxin)
   CTP + 2 Flavodoxin reduced + 2 H+ -> DCTP + 2 Flavodoxin semi oxidized + H2O  (cytosol)

36. Diguanylate cyclase
   2 GTP -> 2 Diphosphate + Cyclic diguanosine monophosphate  (cytosol)
   Genes: WP_078082840.1 or WP_078082881.1 or WP_078083129.1 or WP_078083602.1 or WP_078083606.1 or WP_078083985.1 or WP_078084201.1 or WP_078084564.1 or WP_078085690.1

37. GTP amine hydrolysis (spontaneous)
   GTP + H+ + H2O -> Ammonium + XTP  (cytosol)
   Genes: none (spontaneous)

38. Nucleoside triphosphate pyrophosphorylase (xtp), EC 3.6.1.66
   H2O + XTP -> H+ + Diphosphate + Xanthosine 5'-phosphate  (cytosol)
   Genes: WP_078082903.1

39. 5'-nucleotidase (XMP), EC 3.1.3.5
   H2O + Xanthosine 5'-phosphate -> Phosphate + Xanthosine  (cytosol)
   Genes: WP_078086074.1

40. Guanylate cyclase, EC 4.6.1.2
   GTP -> 3',5'-Cyclic GMP + Diphosphate  (cytosol)
   Genes: WP_078082806.1

41. 3',5'-cyclic-nucleotide phosphodiesterase, EC 3.1.4.35
   3',5'-Cyclic GMP + H2O -> GMP + H+  (cytosol)
   Genes: WP_078084550.1

42. Guanylate kinase (GMP:ATP), EC 2.7.4.8
   ATP + GMP <-> ADP + GDP  (cytosol)
   Genes: WP_078082730.1

43. 5'-nucleotidase (GMP), EC 3.1.3.5
   GMP + H2O -> Guanosine + Phosphate  (cytosol)
   Genes: WP_078086074.1

44. Guanine deaminase, EC 3.5.4.3
   Guanine + H+ + H2O -> Ammonium + Xanthine  (cytosol)
   Genes: WP_078086053.1

45. Linear diguanylate phosphodiesterase
   H2O + 5-Phosphoguanylyl(3->5)guanosine -> 2 GMP + H+  (cytosol)

46. Nucleoside-diphosphate kinase (ATP:GDP), EC 2.7.4.6
   ATP + GDP <-> ADP + GTP  (cytosol)
   Genes: WP_078084223.1

47. Nucleoside-diphosphate kinase (ATP:UDP), EC 2.7.4.6
   ATP + UDP <-> ADP + UTP  (cytosol)
   Genes: WP_078084223.1

48. Nucleoside triphosphate pyrophosphorylase (utp), EC 3.6.1.8
   H2O + UTP -> H+ + Diphosphate + UMP  (cytosol)
   Genes: WP_078084286.1

49. Nicotinate-nucleotide adenylyltransferase, EC 2.7.7.18
   ATP + H+ + Nicotinate D-ribonucleotide <-> Deamino-NAD+ + Diphosphate  (cytosol)
   Genes: WP_078084346.1

50. 5'-nucleotidase (dUMP), EC 3.1.3.89
   DUMP + H2O -> Deoxyuridine + Phosphate  (cytosol)
   Genes: WP_078086074.1

51. 5'-nucleotidase (XMP), EC 3.1.3.5
   H2O + Xanthosine 5'-phosphate -> Phosphate + Xanthosine  (periplasm)
   Genes: WP_078086074.1

52. 5'-nucleotidase (IMP), EC 3.1.3.5
   H2O + IMP -> Inosine + Phosphate  (periplasm)
   Genes: WP_078086074.1

53. 5'-nucleotidase (dIMP)
   DIMP + H2O -> Deoxyinosine + Phosphate  (cytosol)

54. 5'-nucleotidase (dIMP) (periplasm)
   DIMP + H2O -> Deoxyinosine + Phosphate  (periplasm)
   Genes: WP_078086074.1

55. 5'-nucleotidase (dUMP), EC 3.1.3.89
   DUMP + H2O -> Deoxyuridine + Phosphate  (periplasm)
   Genes: WP_078086074.1

56. 5'-nucleotidase (UMP), EC 3.1.3.5
   H2O + UMP -> Phosphate + Uridine  (periplasm)
   Genes: WP_078086074.1

57. 5'-nucleotidase (dCMP), EC 3.1.3.89
   DCMP + H2O -> Deoxycytidine + Phosphate  (periplasm)
   Genes: WP_078086074.1

58. 5'-nucleotidase (CMP), EC 3.1.3.91
   CMP + H2O -> Cytidine + Phosphate  (cytosol)
   Genes: WP_078086074.1

59. Cytidine deaminase, EC 3.5.4.5
   Cytidine + H+ + H2O -> Ammonium + Uridine  (cytosol)
   Genes: WP_078086061.1

60. 5'-nucleotidase (CMP), EC 3.1.3.91
   CMP + H2O -> Cytidine + Phosphate  (periplasm)
   Genes: WP_078086074.1

61. 5'-nucleotidase (dTMP), EC 3.1.3.89
   DTMP + H2O -> Phosphate + Thymidine  (periplasm)
   Genes: WP_078086074.1

62. 5'-nucleotidase (dAMP), EC 3.1.3.89
   DAMP + H2O -> Deoxyadenosine + Phosphate  (periplasm)
   Genes: WP_078086074.1

63. 5'-nucleotidase (AMP), EC 3.1.3.5
   AMP + H2O -> Adenosine + Phosphate  (cytosol)
   Genes: WP_078086074.1

64. Adenosine deaminase, EC 3.5.4.4
   Adenosine + H+ + H2O -> Inosine + Ammonium  (cytosol)
   Genes: WP_078084676.1 or WP_078086065.1

65. 5'-nucleotidase (AMP), EC 3.1.3.5
   AMP + H2O -> Adenosine + Phosphate  (periplasm)
   Genes: WP_078086074.1

66. 5'-nucleotidase (dGMP), EC 3.1.3.89
   DGMP + H2O -> Deoxyguanosine + Phosphate  (periplasm)
   Genes: WP_078086074.1

67. 5'-nucleotidase (GMP), EC 3.1.3.5
   GMP + H2O -> Guanosine + Phosphate  (periplasm)
   Genes: WP_078086074.1

68. Nucleoside-triphosphatase (GTP), EC 3.6.5.6
   GTP + H2O -> GDP + H+ + Phosphate  (cytosol)
   Genes: WP_078082733.1

69. Nucleoside triphosphate pyrophosphorylase (gtp), EC 3.6.1.8
   GTP + H2O -> GMP + H+ + Diphosphate  (cytosol)
   Genes: WP_078084286.1 or WP_078085685.1

70. Nucleoside triphosphate pyrophosphorylase (atp), EC 3.6.1.8
   ATP + H2O -> AMP + H+ + Diphosphate  (cytosol)
   Genes: WP_078084286.1

71. Ribonucleoside-diphosphate reductase (ADP), EC 1.17.4.1
   ADP + Reduced thioredoxin -> DADP + H2O + Oxidized thioredoxin  (cytosol)
   Genes: WP_078082904.1 or WP_078085905.1 or (WP_078085449.1 and WP_078085450.1)

72. Deoxyadenylate kinase, EC 2.7.4.3
   ATP + DAMP <-> ADP + DADP  (cytosol)
   Genes: WP_078082865.1 or WP_078084258.1

73. Nucleoside-diphosphate kinase (ATP:dADP), EC 2.7.4.6
   ATP + DADP <-> ADP + DATP  (cytosol)
   Genes: WP_078084223.1

74. Nucleoside triphosphate pyrophosphorylase (datp), EC 3.6.1.19
   DATP + H2O -> DAMP + H+ + Diphosphate  (cytosol)
   Genes: WP_078084286.1

75. 5'-nucleotidase (dAMP), EC 3.1.3.89
   DAMP + H2O -> Deoxyadenosine + Phosphate  (cytosol)
   Genes: WP_078086074.1

76. Deoxyadenosine deaminase, EC 3.5.4.4
   Deoxyadenosine + H+ + H2O -> Deoxyinosine + Ammonium  (cytosol)
   Genes: WP_078084676.1 or WP_078086065.1

77. Ribonucleoside-diphosphate reductase (GDP), EC 1.17.4.1
   GDP + Reduced thioredoxin -> DGDP + H2O + Oxidized thioredoxin  (cytosol)
   Genes: WP_078082904.1 or WP_078085905.1 or (WP_078085449.1 and WP_078085450.1)

78. Deoxyguanylate kinase (dGMP:ATP), EC 2.7.4.8
   ATP + DGMP <-> ADP + DGDP  (cytosol)
   Genes: WP_078082730.1

79. Nucleoside-diphosphate kinase (ATP:dGDP), EC 2.7.4.6
   ATP + DGDP <-> ADP + DGTP  (cytosol)
   Genes: WP_078084223.1

80. Nucleoside triphosphate pyrophosphorylase (dgtp), EC 3.6.1.19
   DGTP + H2O -> DGMP + H+ + Diphosphate  (cytosol)
   Genes: WP_078084286.1 or WP_078085685.1

81. 5'-nucleotidase (dGMP), EC 3.1.3.89
   DGMP + H2O -> Deoxyguanosine + Phosphate  (cytosol)
   Genes: WP_078086074.1

82. Ribonucleoside-diphosphate reductase (UDP), EC 1.17.4.1
   Reduced thioredoxin + UDP -> DUDP + H2O + Oxidized thioredoxin  (cytosol)
   Genes: WP_078082904.1 or WP_078085905.1 or (WP_078085449.1 and WP_078085450.1)

83. Uridylate kinase (dUMP), EC 2.7.4.9
   ATP + DUMP <-> ADP + DUDP  (cytosol)

84. Ribonucleoside-triphosphate reductase (ATP) (flavodoxin)
   ATP + Flavodoxin (reduced) - obsolete -> DATP + H2O + Flavodoxin (oxidized) - obsolete  (cytosol)

85. Thymidylate synthase, EC 2.1.1.45
   DUMP + 5,10-Methylenetetrahydrofolate -> 7,8-Dihydrofolate + DTMP  (cytosol)
   Genes: WP_078085518.1 or WP_078085671.1

86. DTMP kinase, EC 2.7.4.9
   ATP + DTMP <-> ADP + DTDP  (cytosol)
   Genes: WP_078085855.1

87. Nucleoside-diphosphate kinase (ATP:dTDP), EC 2.7.4.6
   ATP + DTDP <-> ADP + DTTP  (cytosol)
   Genes: WP_078084223.1

88. Nucleoside triphosphate pyrophosphorylase (dttp), EC 3.6.1.19
   DTTP + H2O -> DTMP + H+ + Diphosphate  (cytosol)
   Genes: WP_078084286.1

89. 5'-nucleotidase (dTMP), EC 3.1.3.89
   DTMP + H2O -> Phosphate + Thymidine  (cytosol)
   Genes: WP_078086074.1

Genes: WP_078084676.1, WP_078086065.1, WP_078084258.1, WP_078082806.1, WP_078084237.1, WP_078084039.1, WP_078084548.1, WP_078084722.1, WP_078085151.1, WP_078083288.1, WP_078084285.1, WP_078083579.1, WP_078086061.1, WP_078085999.1, WP_078082865.1, WP_078084068.1, WP_078082730.1, WP_078082840.1, WP_078082881.1, WP_078083129.1, WP_078083602.1, WP_078083606.1, WP_078083985.1, WP_078084201.1, WP_078084564.1, WP_078085690.1, WP_078085855.1, WP_078083174.1, WP_078086059.1, WP_078086053.1, WP_078086088.1, WP_078086089.1, WP_078086090.1, WP_078086049.1, WP_078086138.1, WP_078084223.1, WP_078084346.1, WP_078086074.1, WP_078082733.1, WP_078084286.1, WP_078085685.1, WP_078082903.1, WP_078084550.1, WP_078082904.1, WP_078085905.1, WP_078085449.1, WP_078085450.1, WP_078085518.1, WP_078085671.1, WP_078084825.1, WP_078086062.1